Thiamine diphosphate biosynthesis in Marine Group I thaumarchaeote

Class: Cofactor biosynthesis. Proteins placed by automatic annotation (unreviewed entries).

Sub-pathway: thiamine diphosphate from thiamine phosphate
Step 1 of 1: thiamine-phosphate kinase (EC 2.7.4.16). Genes: thiL (HX834_04925, A0A7K4N048)
  thiamine phosphate + ATP = thiamine diphosphate + ADP [RHEA:15913]

Not placed at a step:
Member: sulfide-dependent adenosine diphosphate thiazole synthase (EC 2.4.2.59). Genes: thi4 (HX834_04065, A0A7K4MZ44)
  hydrogen sulfide + glycine + NAD(+) = ADP-5-ethyl-4-methylthiazole-2-carboxylate + nicotinamide + 3 H2O + H(+) [RHEA:55704]
